Pathway: Glycolysis / Gluconeogenesis - Listeria monocytogenes L312 (serotype 4b)
KEGG pathway lmol00010
Organism: Listeria monocytogenes L312 (serotype 4b) (Prokaryotes > Bacteria > Bacilli > Listeria)
Projected from a reference pathway through KEGG orthologs, so not all of it need apply to this organism.
Class: Metabolism > Carbohydrate metabolism

Glycolysis is the process of converting glucose into pyruvate and generating small amounts of ATP (energy) and NADH (reducing power). It is a central pathway that produces important precursor metabolites: six-carbon compounds of glucose-6P and fructose-6P and three-carbon compounds of glycerone-P, glyceraldehyde-3P, glycerate-3P, phosphoenolpyruvate, and pyruvate. Acetyl-CoA, another important precursor metabolite, is produced by oxidative decarboxylation of pyruvate. When the enzyme genes of this pathway are examined in completely sequenced genomes, the reaction steps of three-carbon compounds from glycerone-P to pyruvate form a conserved core module, which is found in almost all organisms and which sometimes contains operon structures in bacterial genomes. Gluconeogenesis is a synthesis pathway of glucose from noncarbohydrate precursors. It is essentially a reversal of glycolysis with minor variations of alternative paths.

Glycolysis (Embden-Meyerhof pathway), glucose => pyruvate (module M00001, complete in this genome):
Step 1: alpha-D-Glucose => alpha-D-Glucose 6-phosphate. ATP + alpha-D-Glucose <=> ADP + alpha-D-Glucose 6-phosphate (R01786, EC 2.7.1.2). Catalysed by glucokinase: glcK (LMOL312_1335).
Step 2: alpha-D-Glucose 6-phosphate <=> D-Fructose 6-phosphate (R13199, EC 5.3.1.9). Catalysed by glucose-6-phosphate isomerase: pgi (LMOL312_2328).
Step 3: D-Fructose 6-phosphate => D-Fructose 1,6-bisphosphate. ATP + D-Fructose 6-phosphate <=> ADP + D-Fructose 1,6-bisphosphate (R00756, EC 2.7.1.11). Catalysed by 6-phosphofructokinase 1: pfk (LMOL312_1571).
Step 4: D-Fructose 1,6-bisphosphate <=> Glycerone phosphate + D-Glyceraldehyde 3-phosphate (R01068, EC 4.1.2.13). Catalysed by fructose-bisphosphate aldolase, class II: LMOL312_0358, LMOL312_2150, LMOL312_2151.
Step 5: Glycerone phosphate <=> D-Glyceraldehyde 3-phosphate. D-Glyceraldehyde 3-phosphate <=> Glycerone phosphate (R01015, EC 5.3.1.1). Catalysed by triosephosphate isomerase (TIM): tpiA-1 (LMOL312_0344), tpi (LMOL312_2417).
Step 6: D-Glyceraldehyde 3-phosphate <=> 3-Phospho-D-glyceroyl phosphate. D-Glyceraldehyde 3-phosphate + Orthophosphate + NAD+ <=> 3-Phospho-D-glyceroyl phosphate + NADH + H+ (R01061, EC 1.2.1.12). Catalysed by glyceraldehyde 3-phosphate dehydrogenase (phosphorylating): gap (LMOL312_2419).
Step 7: 3-Phospho-D-glyceroyl phosphate <=> 3-Phospho-D-glycerate. ATP + 3-Phospho-D-glycerate <=> ADP + 3-Phospho-D-glyceroyl phosphate (R01512, EC 2.7.2.3). Catalysed by phosphoglycerate kinase: pgk (LMOL312_2418).
Step 8: 3-Phospho-D-glycerate <=> 2-Phospho-D-glycerate. 2-Phospho-D-glycerate <=> 3-Phospho-D-glycerate (R01518, EC 5.4.2.11, 5.4.2.12). Catalysed by 2,3-bisphosphoglycerate-dependent phosphoglycerate mutase: gpm (LMOL312_2224); 2,3-bisphosphoglycerate-independent phosphoglycerate mutase: pgm (LMOL312_2416).
Step 9: 2-Phospho-D-glycerate <=> Phosphoenolpyruvate. 2-Phospho-D-glycerate <=> Phosphoenolpyruvate + H2O (R00658, EC 4.2.1.11). Catalysed by enolase 1/2/3: eno (LMOL312_2415).
Step 10: Phosphoenolpyruvate => Pyruvate. ATP + Pyruvate <=> ADP + Phosphoenolpyruvate (R00200, EC 2.7.1.40). Catalysed by pyruvate kinase: pyk (LMOL312_1570).

Pyruvate oxidation, pyruvate => acetyl-CoA (module M00307, complete in this genome):
Step 1: Pyruvate + Thiamin diphosphate => 2-(alpha-Hydroxyethyl)thiamine diphosphate. Pyruvate + Thiamin diphosphate <=> 2-(alpha-Hydroxyethyl)thiamine diphosphate + CO2 (R00014, EC 1.2.4.1). Catalysed by pyruvate dehydrogenase E1 component subunit alpha: pdhA (LMOL312_1053); pyruvate dehydrogenase E1 component subunit beta: pdhB (LMOL312_1054).
Step 2: 2-(alpha-Hydroxyethyl)thiamine diphosphate + Enzyme N6-(lipoyl)lysine <=> [Dihydrolipoyllysine-residue acetyltransferase] S-acetyldihydrolipoyllysine + Thiamin diphosphate (R03270, EC 1.2.4.1). Catalysed by pyruvate dehydrogenase E1 component subunit alpha: pdhA; pyruvate dehydrogenase E1 component subunit beta: pdhB.
Step 3: [Dihydrolipoyllysine-residue acetyltransferase] S-acetyldihydrolipoyllysine <=> Acetyl-CoA + Enzyme N6-(dihydrolipoyl)lysine. Acetyl-CoA + Enzyme N6-(dihydrolipoyl)lysine <=> CoA + [Dihydrolipoyllysine-residue acetyltransferase] S-acetyldihydrolipoyllysine (R02569, EC 2.3.1.12). Catalysed by pyruvate dehydrogenase E2 component (dihydrolipoyllysine-residue acetyltransferase): pdhC (LMOL312_1055).
Alternative to steps 1-3: Pyruvate => Acetyl-CoA. Pyruvate + CoA + NAD+ <=> Acetyl-CoA + CO2 + NADH + H+ (R00209, EC 1.2.1.104). Catalysed by pyruvate dehydrogenase E1 component subunit alpha: pdhA; pyruvate dehydrogenase E1 component subunit beta: pdhB; dihydrolipoyl dehydrogenase: pdhD (LMOL312_1056), LMOL312_1367; pyruvate dehydrogenase E2 component (dihydrolipoyllysine-residue acetyltransferase): pdhC. Alternatively: 2 Reduced ferredoxin + Acetyl-CoA + CO2 + 2 H+ <=> 2 Oxidized ferredoxin + Pyruvate + CoA (R01196, EC 1.2.7.1). Catalysed by pyruvate-ferredoxin/flavodoxin oxidoreductase: LMOL312_0829. Alternatively: Pyruvate + CoA + Oxidized flavodoxin <=> Acetyl-CoA + CO2 + Reduced flavodoxin (R10866, EC 1.2.8.1). Catalysed by pyruvate-ferredoxin/flavodoxin oxidoreductase: LMOL312_0829.
Step 4: Enzyme N6-(dihydrolipoyl)lysine <=> Enzyme N6-(lipoyl)lysine. Enzyme N6-(dihydrolipoyl)lysine + NAD+ <=> Enzyme N6-(lipoyl)lysine + NADH + H+ (R07618, EC 1.8.1.4). Catalysed by dihydrolipoyl dehydrogenase: pdhD, LMOL312_1367.

Further reactions:
D-Fructose 1,6-bisphosphate => D-Fructose 6-phosphate. D-Fructose 1,6-bisphosphate + H2O <=> D-Fructose 6-phosphate + Orthophosphate (R00762, EC 3.1.3.11). Catalysed by fructose-1,6-bisphosphatase III: fbp (LMOL312_0830).
alpha-D-Glucose <=> beta-D-Glucose (R01602, EC 5.1.3.3). Catalysed by aldose 1-epimerase: mro (LMOL312_2436).
beta-D-Glucose => beta-D-Glucose 6-phosphate. ATP + beta-D-Glucose <=> ADP + beta-D-Glucose 6-phosphate (R01600, EC 2.7.1.2). Catalysed by glucokinase: glcK.
alpha-D-Glucose 6-phosphate <=> beta-D-Glucose 6-phosphate (R02739, EC 5.3.1.9). Catalysed by glucose-6-phosphate isomerase: pgi.
alpha-D-Glucose 6-phosphate <=> beta-D-Fructose 6-phosphate (R02740, EC 5.3.1.9). Catalysed by glucose-6-phosphate isomerase: pgi.
Pyruvate <=> Phosphoenolpyruvate. ATP + Pyruvate + Orthophosphate <=> AMP + Phosphoenolpyruvate + Diphosphate (R00206, EC 2.7.9.1). Catalysed by pyruvate, orthophosphate dikinase: ppdK (LMOL312_1876).
Acetate => Acetyl-CoA. ATP + Acetate + CoA <=> AMP + Diphosphate + Acetyl-CoA (R00235, EC 6.2.1.1). Catalysed by acetyl-CoA synthetase: acsA (LMOL312_2687).
(S)-Lactate <=> Pyruvate. (S)-Lactate + NAD+ <=> Pyruvate + NADH + H+ (R00703, EC 1.1.1.27). Catalysed by L-lactate dehydrogenase: ldh-1 (LMOL312_0207), ldh-2 (LMOL312_1532), LMOL312_1674.
Ethanol <=> Acetaldehyde. Ethanol + NAD+ <=> Acetaldehyde + NADH + H+ (R00754, EC 1.1.1.1). Catalysed by acetaldehyde dehydrogenase / alcohol dehydrogenase: adhE (LMOL312_1636).
D-Glucose 1-phosphate <=> alpha-D-Glucose 6-phosphate (R00959, EC 5.4.2.2). Catalysed by phosphoglucomutase: LMOL312_2435.
D-Glucose => alpha-D-Glucose 6-phosphate. Protein N(pi)-phospho-L-histidine + D-Glucose <=> Protein histidine + alpha-D-Glucose 6-phosphate (R02738, EC 2.7.1.199). Catalysed by sugar PTS system EIIA component: LMOL312_1018.
Salicin => Salicin 6-phosphate. Protein N(pi)-phospho-L-histidine + Salicin <=> Protein histidine + Salicin 6-phosphate (R04394, EC 2.7.1.-). Catalysed by sugar PTS system EIIA component: LMOL312_1018.
Salicin 6-phosphate => beta-D-Glucose 6-phosphate. Salicin 6-phosphate + H2O <=> Salicyl alcohol + beta-D-Glucose 6-phosphate (R05134, EC 3.2.1.86). Catalysed by 6-phospho-beta-glucosidase: LMOL312_0530, LMOL312_0544; 6-phospho-beta-glucosidase: LMOL312_0021, LMOL312_0261, LMOL312_0277, LMOL312_0317, LMOL312_0582, bglH (LMOL312_0919), LMOL312_2729, bglA (LMOL312_2739).
Arbutin => Arbutin 6-phosphate. Protein N(pi)-phospho-L-histidine + Arbutin <=> Protein histidine + Arbutin 6-phosphate (R05132, EC 2.7.1.-). Catalysed by sugar PTS system EIIA component: LMOL312_1018.
Arbutin 6-phosphate => beta-D-Glucose 6-phosphate. Arbutin 6-phosphate + H2O <=> Hydroquinone + beta-D-Glucose 6-phosphate (R05133, EC 3.2.1.86). Catalysed by 6-phospho-beta-glucosidase: LMOL312_0530, LMOL312_0544; 6-phospho-beta-glucosidase: LMOL312_0021, LMOL312_0261, LMOL312_0277, LMOL312_0317, LMOL312_0582, bglH, LMOL312_2729, bglA.

Compounds on the reference map, across all species:
Pyruvate; Acetyl-CoA; D-Glucose; Acetate; Oxaloacetate; Thiamin diphosphate; Phosphoenolpyruvate; Acetaldehyde; D-Fructose 6-phosphate; D-Glucose 1-phosphate; Glycerone phosphate; D-Glyceraldehyde 3-phosphate; (S)-Lactate; 3-Phospho-D-glycerate; beta-D-Glucose; 3-Phospho-D-glyceroyl phosphate; alpha-D-Glucose; D-Fructose 1,6-bisphosphate; Ethanol; 2-Phospho-D-glycerate; alpha-D-Glucose 6-phosphate; 2,3-Bisphospho-D-glycerate; beta-D-Glucose 6-phosphate; Salicin; 2-(alpha-Hydroxyethyl)thiamine diphosphate; Arbutin; Arbutin 6-phosphate; Salicin 6-phosphate; Enzyme N6-(lipoyl)lysine; Enzyme N6-(dihydrolipoyl)lysine; [Dihydrolipoyllysine-residue acetyltransferase] S-acetyldihydrolipoyllysine

Modules complete in this genome:
Glycolysis, core module involving three-carbon compounds (M00002)
Glycolysis (Embden-Meyerhof pathway), glucose => pyruvate (M00001)
Pyruvate oxidation, pyruvate => acetyl-CoA (M00307)

Related pathways:
Citrate cycle (TCA cycle); Pentose phosphate pathway; Starch and sucrose metabolism; Pyruvate metabolism; Propanoate metabolism; Carbon fixation by Calvin cycle
